Organism: Nocardia veterana. Proteins placed by automatic annotation (unreviewed entries).

Sub-pathway: L-seryl-tRNA(Sec) from L-serine and tRNA(Sec)
Step 1 of 1: serine--tRNA ligase (EC 6.1.1.11). Genes: serS (HGA07_07925, A0A7X6RH17)
  tRNA(Ser) + L-serine + ATP = L-seryl-tRNA(Ser) + AMP + diphosphate + H(+) [RHEA:12292]
  tRNA(Sec) + L-serine + ATP = L-seryl-tRNA(Sec) + AMP + diphosphate + H(+) [RHEA:42580]

Pathway: selenocysteinyl-tRNA(Sec) biosynthesis (aminoacyl-trna biosynthesis) in Nocardia veterana.
